GMP biosynthesis in Gracilinema caldarium DSM 7334

Class: Purine metabolism. Proteins placed by automatic annotation (unreviewed entries).

Other members. Genes: Spica_1847 (F8F3P0)
